Lipoprotein biosynthesis (N-acyl transfer) in Pectobacterium atrosepticum SCRI1043

Class: Protein modification. Proteins placed by automatic annotation (unreviewed entries).

Member: apolipoprotein N-acyltransferase (EC 2.3.1.269). Genes: lnt (ECA1315, Q6D7L0)
  N-terminal S-1,2-diacyl-sn-glyceryl-L-cysteinyl-[lipoprotein] + a glycerophospholipid = N-acyl-S-1,2-diacyl-sn-glyceryl-L-cysteinyl-[lipoprotein] + a 2-acyl-sn-glycero-3-phospholipid + H(+) [RHEA:48228]
